AGORA2 Blautia luti ERR1022337: Arginine and proline metabolism
Organism: Blautia luti ERR1022337
14 reactions and 16 genes.

1. 5-deoxyadenosine nuclosidase
   5-Deoxyadenosine + H2O → 5-deoxyribose + Adenine  (cytosol)

2. acetylornithine transaminase, EC 2.6.1.11
   N(2)-acetyl-L-ornithine + 2-Oxoglutarate ⇌ 2-acetamido-5-oxopentanoate + L-glutamate  (cytosol)
   Genes: ERR1022337.contigs.RAST.CDS.2474

3. glutamate 5-kinase, EC 2.7.2.11
   ATP + L-glutamate → ADP + L-Glutamate 5-phosphate  (cytosol)
   Genes: ERR1022337.contigs.RAST.CDS.1162

4. Glutamate-5-semialdehyde dehydrogenase, reversible, EC 1.2.1.41
   L-Glutamate 5-phosphate + H+ + NADPH ⇌ L-Glutamate 5-semialdehyde + NADP+ + phosphate  (cytosol)
   Genes: ERR1022337.contigs.RAST.CDS.1165

5. ornithine transacetylase, EC 2.3.1.35
   N(2)-acetyl-L-ornithine + L-glutamate ⇌ N-acetyl-L-glutamate(2-) + Ornithine  (cytosol)
   Genes: ERR1022337.contigs.RAST.CDS.2476

6. acetylglutamate kinase, EC 2.7.2.8
   N-acetyl-L-glutamate(2-) + ATP → N-acetyl-L-gamma-glutamyl phosphate(3-) + ADP  (cytosol)
   Genes: ERR1022337.contigs.RAST.CDS.2475

7. arginine decarboxylase, EC 4.1.1.19
   L-arginine + H+ → agmatinium(2+) + CO2  (cytosol)
   Genes: ERR1022337.contigs.RAST.CDS.1036 or ERR1022337.contigs.RAST.CDS.2017

8. agmatinase, EC 3.5.3.11
   agmatinium(2+) + H2O → Putrescine + Urea  (cytosol)
   Genes: ERR1022337.contigs.RAST.CDS.2019

9. Carbamate kinase
   ATP + CO2 + Ammonium → ADP + Carbamoyl phosphate + 2 H+  (cytosol)
   Genes: ERR1022337.contigs.RAST.CDS.2751

10. L-Erythro-4-Hydroxyglutamate:2-Oxoglutarate Aminotransferase, EC 2.6.1.1
   2-Oxoglutarate + erythro-4-hydroxy-L-glutamate(1-) → 4-hydroxy-2-oxoglutarate(2-) + L-glutamate  (cytosol)
   Genes: ERR1022337.contigs.RAST.CDS.1004 or ERR1022337.contigs.RAST.CDS.2353 or ERR1022337.contigs.RAST.CDS.1969

11. 2-dehydro-3-deoxy-phosphogluconate aldolase, EC 4.1.2.14
   4-hydroxy-2-oxoglutarate(2-) ⇌ glyoxylate + Pyruvate  (cytosol)
   Genes: ERR1022337.contigs.RAST.CDS.3320 and ERR1022337.contigs.RAST.CDS.3320

12. methylthioadenosine nucleosidase, EC 3.2.2.16
   5-Methylthioadenosine + H2O → 5-Methylthio-D-ribose + Adenine  (cytosol)
   Genes: (ERR1022337.contigs.RAST.CDS.766 or ERR1022337.contigs.RAST.CDS.3172) and (ERR1022337.contigs.RAST.CDS.766 or ERR1022337.contigs.RAST.CDS.3172)

13. L-ProlineNADP+ 5-oxidoreductase, EC 1.5.1.2
   NADP+ + L-proline ⇌ 1-Pyrroline-5-carboxylate + 2 H+ + NADPH  (cytosol)
   Genes: ERR1022337.contigs.RAST.CDS.257

14. L-ProlineNAD+ 5-Oxidoreductase, EC 1.5.1.2, 1.5.99.8
   NAD+ + L-proline → 1-Pyrroline-5-carboxylate + 2 H+ + NADH  (cytosol)
   Genes: ERR1022337.contigs.RAST.CDS.257

Genes: ERR1022337.contigs.RAST.CDS.2475, ERR1022337.contigs.RAST.CDS.2474, ERR1022337.contigs.RAST.CDS.2019, ERR1022337.contigs.RAST.CDS.1036, ERR1022337.contigs.RAST.CDS.2017, ERR1022337.contigs.RAST.CDS.2751, ERR1022337.contigs.RAST.CDS.3320, ERR1022337.contigs.RAST.CDS.1004, ERR1022337.contigs.RAST.CDS.2353, ERR1022337.contigs.RAST.CDS.1969, ERR1022337.contigs.RAST.CDS.1165, ERR1022337.contigs.RAST.CDS.1162, ERR1022337.contigs.RAST.CDS.766, ERR1022337.contigs.RAST.CDS.3172, ERR1022337.contigs.RAST.CDS.2476, ERR1022337.contigs.RAST.CDS.257